EMBL GEMs Nocardia arthritidis NBRC 100137: Transport
Organism: Nocardia arthritidis NBRC 100137
82 reactions and 68 genes.
The model file names no subsystems; reactions are grouped by the subsystem or pathway that their identifiers have in BiGG, VMH, KEGG or MetaCyc, so a group may be only a fragment of its pathway.

1. L arabinitol transport via passive diffusion
   L Arabinitol [extracellular space] <-> L Arabinitol [cytosol]

2. ACYSBMNt
   Acetyl-cystine-bimane [cytosol] <-> Acetyl-cystine-bimane [extracellular space]

3. L-arabinose transport via proton symport
   L-Arabinose [extracellular space] + H+ [extracellular space] <-> L-Arabinose [cytosol] + H+ [cytosol]
   Genes: WP_084466652.1

4. L asparagine reversible transport via proton symport
   L-Asparagine [extracellular space] + H+ [extracellular space] <-> L-Asparagine [cytosol] + H+ [cytosol]
   Genes: WP_063051116.1 or WP_063053604.1

5. Beta Alanine transport in via proton symport
   Beta-Alanine [extracellular space] + H+ [extracellular space] -> Beta-Alanine [cytosol] + H+ [cytosol]
   Genes: WP_063052489.1

6. BMNt
   Bimane [cytosol] <-> Bimane [extracellular space]

7. Butanesulfonate transport via ABC system
   ATP [cytosol] + H2O [cytosol] + Butanesulfonate [extracellular space] -> ADP [cytosol] + H+ [cytosol] + Phosphate [cytosol] + Butanesulfonate [cytosol]
   Genes: WP_063049662.1 and WP_063053337.1 and WP_084466736.1

8. Calcium efflux  via ABC system, EC 3.6.3, 3.6.3.8
   ATP [cytosol] + Calcium [cytosol] + H2O [cytosol] -> ADP [cytosol] + H+ [cytosol] + Phosphate [cytosol] + Calcium [extracellular space]
   Genes: WP_063053785.1

9. Calcium transport inout via proton antiporter
   Calcium [cytosol] + H+ [extracellular space] <-> H+ [cytosol] + Calcium [extracellular space]
   Genes: WP_063051439.1

10. Cadmium transport out via ABC system, EC 3.6.3.46
   ATP [cytosol] + Cadmium [cytosol] + H2O [cytosol] -> ADP [cytosol] + H+ [cytosol] + Phosphate [cytosol] + Cadmium [extracellular space]
   Genes: WP_063051354.1

11. Choline transport via ABC system
   ATP [cytosol] + H2O [cytosol] + Choline [extracellular space] -> ADP [cytosol] + Choline [cytosol] + H+ [cytosol] + Phosphate [cytosol]
   Genes: (WP_063049795.1 and WP_063051124.1) or (WP_063052428.1 and WP_063052429.1 and WP_063052430.1 and WP_084467024.1)

12. Chloride transport via proton antiport (2:1) (periplasm)
   H+ [cytosol] + 2 Chloride [extracellular space] <-> 2 Chloride [cytosol] + H+ [extracellular space]

13. Cobalt (Co+2) transport via diffusion (extracellular to cytoplasm)
   Co2+ [cytosol] <-> Co2+ [extracellular space]
   Genes: WP_084467026.1

14. L-carnitine transport via ABC system
   ATP [cytosol] + H2O [cytosol] + L-Carnitine [extracellular space] -> ADP [cytosol] + L-Carnitine [cytosol] + H+ [cytosol] + Phosphate [cytosol]
   Genes: (WP_063049795.1 and WP_063051124.1) or (WP_063052428.1 and WP_063052429.1 and WP_063052430.1 and WP_084467024.1)

15. Cytosine transport in via proton symport
   Cytosine [extracellular space] + H+ [extracellular space] -> Cytosine [cytosol] + H+ [cytosol]
   Genes: WP_063053094.1

16. Cys Gly transport in via symport
   Cys-Gly [extracellular space] + H+ [extracellular space] -> Cys-Gly [cytosol] + H+ [cytosol]

17. Cytidine transport in via proton symport
   Cytidine [extracellular space] + H+ [extracellular space] -> Cytidine [cytosol] + H+ [cytosol]
   Genes: WP_063052723.1

18. D-alanine transport via proton symport
   D-Alanine [extracellular space] + H+ [extracellular space] <-> D-Alanine [cytosol] + H+ [cytosol]
   Genes: WP_063052672.1

19. D-serine transport via proton symport
   H+ [extracellular space] + D-Serine [extracellular space] <-> H+ [cytosol] + D-Serine [cytosol]
   Genes: WP_063052672.1

20. Ethanesulfonate transport via ABC system
   ATP [cytosol] + H2O [cytosol] + Ethanesulfonate [extracellular space] -> ADP [cytosol] + H+ [cytosol] + Phosphate [cytosol] + Ethanesulfonate [cytosol]
   Genes: WP_063049662.1 and WP_063053337.1 and WP_084466736.1

21. Iron (II) transport via ABC system
   ATP [cytosol] + H2O [cytosol] + Fe2+ [extracellular space] -> ADP [cytosol] + Fe2+ [cytosol] + H+ [cytosol] + Phosphate [cytosol]
   Genes: WP_063049198.1 or WP_063053382.1 or (WP_063052117.1 and WP_063052118.1)

22. Iron (III) transport via ABC system, EC 3.6.3.30
   ATP [cytosol] + H2O [cytosol] + Fe3+ [extracellular space] -> ADP [cytosol] + Fe3+ [cytosol] + H+ [cytosol] + Phosphate [cytosol]
   Genes: WP_063052117.1 and WP_063052118.1

23. Folate transport via proton simport
   H+ [extracellular space] + Folate [extracellular space] <-> H+ [cytosol] + Folate [cytosol]

24. D-fructose transport via PEP:Pyr PTS
   Phosphoenolpyruvate [cytosol] + D-Fructose [extracellular space] -> D-Fructose 1-phosphate [cytosol] + Pyruvate [cytosol]
   Genes: WP_063051308.1 or (WP_063051308.1 and WP_063051311.1)

25. Fumarate reversible transport via symport
   Fumarate [extracellular space] + H+ [extracellular space] <-> Fumarate [cytosol] + H+ [cytosol]
   Genes: WP_063053909.1

26. D galactose transport in via proton symport
   D-Galactose [extracellular space] + H+ [extracellular space] -> D-Galactose [cytosol] + H+ [cytosol]
   Genes: WP_063048323.1 or WP_084466652.1

27. D-glucose transport via ABC system, EC 3.6.3.17
   ATP [cytosol] + H2O [cytosol] + D-Glucose [extracellular space] -> ADP [cytosol] + D-Glucose [cytosol] + H+ [cytosol] + Phosphate [cytosol]
   Genes: WP_062975826.1 and WP_063054016.1 and WP_084466944.1

28. L-glutamate transport via ABC system, EC 3.6.3.21
   ATP [cytosol] + H2O [cytosol] + L-Glutamate [extracellular space] -> ADP [cytosol] + L-Glutamate [cytosol] + H+ [cytosol] + Phosphate [cytosol]
   Genes: WP_063050508.1 and WP_063050595.1

29. Glucan transport via ATP transporter
   ATP [cytosol] + H2O [cytosol] + Beta-1,3/1,4-glucan (Barley, n=6, Glc beta1->3,4 Glc) [extracellular space] -> ADP [cytosol] + H+ [cytosol] + Phosphate [cytosol] + Beta-1,3/1,4-glucan (Barley, n=6, Glc beta1->3,4 Glc) [cytosol]

30. Glucan transport via ATP transporter
   ATP [cytosol] + H2O [cytosol] + Beta-1,3/1,4-glucan (Barley, n=4, Glc beta1->3,4 Glc) [extracellular space] -> ADP [cytosol] + H+ [cytosol] + Phosphate [cytosol] + Beta-1,3/1,4-glucan (Barley, n=4, Glc beta1->3,4 Glc) [cytosol]

31. Glycine betaine transport via ABC system
   ATP [cytosol] + H2O [cytosol] + Glycine betaine [extracellular space] -> ADP [cytosol] + Glycine betaine [cytosol] + H+ [cytosol] + Phosphate [cytosol]
   Genes: (WP_063049795.1 and WP_063051124.1) or (WP_063052428.1 and WP_063052429.1 and WP_063052430.1 and WP_084467024.1)

32. Glycine betaine transport via proton symport, reversible
   Glycine betaine [extracellular space] + H+ [extracellular space] <-> Glycine betaine [cytosol] + H+ [cytosol]

33. Hexadecanoate transport via proton symport
   H+ [periplasm] + Hexadecanoate (n-C16:0) [periplasm] -> H+ [cytosol] + Hexadecanoate (n-C16:0) [cytosol]
   Genes: WP_063050521.1

34. Hexanesulfonate transport via ABC system
   ATP [cytosol] + H2O [cytosol] + Hexanesulfonate [extracellular space] -> ADP [cytosol] + H+ [cytosol] + Phosphate [cytosol] + Hexanesulfonate [cytosol]
   Genes: WP_063049662.1 and WP_063053337.1 and WP_084466736.1

35. Mercury transport
   Hg2+ [extracellular space] <-> Hg2+ [cytosol]
   Genes: WP_063052594.1

36. Ydroxyphenylacetate transport in via proton symporter
   H+ [extracellular space] + 4-Hydroxyphenylacetate [extracellular space] <-> H+ [cytosol] + 4-Hydroxyphenylacetate [cytosol]
   Genes: WP_063049896.1

37. Inositol transport in via proton symport
   H+ [extracellular space] + Myo-Inositol [extracellular space] <-> H+ [cytosol] + Myo-Inositol [cytosol]

38. Isethionate transport via ABC system
   ATP [cytosol] + H2O [cytosol] + Isethionate [extracellular space] -> ADP [cytosol] + H+ [cytosol] + Phosphate [cytosol] + Isethionate [cytosol]
   Genes: WP_063049662.1 and WP_063053337.1 and WP_084466736.1

39. Lactose transport via ABC system (import)
   ATP [cytosol] + H2O [cytosol] + Lactose [extracellular space] -> ADP [cytosol] + H+ [cytosol] + Lactose [cytosol] + Phosphate [cytosol]
   Genes: WP_063050032.1 and WP_063050033.1 and WP_063050034.1

40. L LACt3
   L-Lactate [cytosol] + H+ [extracellular space] -> H+ [cytosol] + L-Lactate [extracellular space]
   Genes: WP_063050571.1

41. Laminoribiose transport via ABC-transporter
   ATP [cytosol] + H2O [cytosol] + Laminaribiose [extracellular space] -> ADP [cytosol] + H+ [cytosol] + Phosphate [cytosol] + Laminaribiose [cytosol]

42. L lysine transport out via proton antiport reversible
   L-Lysine [cytosol] + H+ [extracellular space] -> H+ [cytosol] + L-Lysine [extracellular space]
   Genes: WP_063052072.1

43. D malate transport in via proton symport
   H+ [extracellular space] + D-Malate [extracellular space] -> H+ [cytosol] + D-Malate [cytosol]

44. L malate reversible transport via proton symport
   H+ [extracellular space] + L-Malate [extracellular space] <-> H+ [cytosol] + L-Malate [cytosol]
   Genes: WP_063053909.1

45. Maltose transport via ABC system, EC 3.6.3.19
   ATP [cytosol] + H2O [cytosol] + Maltose [extracellular space] -> ADP [cytosol] + H+ [cytosol] + Maltose [cytosol] + Phosphate [cytosol]
   Genes: WP_062975826.1 and WP_063054016.1 and WP_084466944.1

46. MALTHPabc
   ATP [cytosol] + H2O [cytosol] + Maltoheptaose [extracellular space] -> ADP [cytosol] + H+ [cytosol] + Maltoheptaose [cytosol] + Phosphate [cytosol]
   Genes: WP_062975826.1 and WP_063054016.1 and WP_084466944.1

47. Magnesium transport in/out via permease (no H+)
   Magnesium [extracellular space] -> Magnesium [cytosol]
   Genes: WP_063048603.1 or WP_063052437.1 or WP_084467026.1 or WP_084467175.1

48. Manganese transport in via proton symport
   H+ [extracellular space] + Mn2+ [extracellular space] -> H+ [cytosol] + Mn2+ [cytosol]
   Genes: WP_063053458.1

49. Methanesulfonate transport via ABC system
   ATP [cytosol] + H2O [cytosol] + Methanesulfonate [extracellular space] -> ADP [cytosol] + H+ [cytosol] + Methanesulfonate [cytosol] + Phosphate [cytosol]
   Genes: WP_063049662.1 and WP_063053337.1 and WP_084466736.1

50. Sodium proton antiporter (H:NA is 2)
   Sodium [cytosol] + 2 H+ [extracellular space] -> 2 H+ [cytosol] + Sodium [extracellular space]
   Genes: WP_063050797.1

51. Nickel transport via ABC system, EC 3.6.3.24
   ATP [cytosol] + H2O [cytosol] + Nickel [extracellular space] -> ADP [cytosol] + H+ [cytosol] + Nickel [cytosol] + Phosphate [cytosol]
   Genes: WP_063050242.1

52. O-antigen unit (O5) translocase
   H+ [periplasm] + Undecaprenyl diphosphate galactose-rhamnose-mannose-abequose-acetyl [cytosol] -> H+ [cytosol] + Undecaprenyl diphosphate galactose-rhamnose-mannose-abequose-acetyl [periplasm]

53. O-antigen unit (O5) translocase
   Undecaprenyl diphosphate galactose-rhamnose-mannose-abequose-acetyl [periplasm] -> Undecaprenyl diphosphate galactose-rhamnose-mannose-abequose-acetyl [extracellular space]

54. Pdima translocase
   Phthiocerol dimycocerosate A (Mtb) [cytosol] -> Phthiocerol dimycocerosate A (Mtb) [extracellular space]

55. Phosphate transport via ABC system, EC 3.6.3.27
   ATP [cytosol] + H2O [cytosol] + Phosphate [extracellular space] -> ADP [cytosol] + H+ [cytosol] + 2 Phosphate [cytosol]
   Genes: WP_039795034.1

56. L-proline transport via ABC system
   ATP [cytosol] + H2O [cytosol] + L-Proline [extracellular space] -> ADP [cytosol] + H+ [cytosol] + Phosphate [cytosol] + L-Proline [cytosol]
   Genes: (WP_063049795.1 and WP_063051124.1) or (WP_063052428.1 and WP_063052429.1 and WP_063052430.1 and WP_084467024.1)

57. L serine reversible transport via proton symport
   H+ [extracellular space] + L-Serine [extracellular space] <-> H+ [cytosol] + L-Serine [cytosol]
   Genes: WP_063052672.1

58. Sulfate transport in via proton symport
   H+ [extracellular space] + Sulfate [extracellular space] -> H+ [cytosol] + Sulfate [cytosol]
   Genes: WP_063051335.1

59. Spermidine transport in via proton symport
   H+ [periplasm] + Spermidine [periplasm] -> H+ [cytosol] + Spermidine [cytosol]

60. Sulfur diffusion
   Sulfur [extracellular space] <-> Sulfur [cytosol]
   Genes: none (spontaneous)

61. Sulfoacetate transport via ABC system
   ATP [cytosol] + H2O [cytosol] + Sulfoacetate [extracellular space] -> ADP [cytosol] + H+ [cytosol] + Phosphate [cytosol] + Sulfoacetate [cytosol]
   Genes: WP_063049662.1 and WP_063053337.1 and WP_084466736.1

62. Sulfate transport via ABC system, EC 3.6.3.25
   ATP [cytosol] + H2O [cytosol] + Sulfate [extracellular space] -> ADP [cytosol] + H+ [cytosol] + Phosphate [cytosol] + Sulfate [cytosol]
   Genes: WP_084467205.1 or (WP_040865542.1 and WP_063049227.1 and WP_063049228.1 and WP_084466537.1)

63. Tartrate/succinate antiporter
   Succinate [cytosol] + L-tartrate [extracellular space] <-> L-tartrate [cytosol] + Succinate [extracellular space]
   Genes: WP_063049896.1

64. Taurine transport via ABC system, EC 3.6.3.36
   ATP [cytosol] + H2O [cytosol] + Taurine [extracellular space] -> ADP [cytosol] + H+ [cytosol] + Phosphate [cytosol] + Taurine [cytosol]
   Genes: WP_063049662.1 and WP_063053337.1 and WP_084466736.1

65. Thymidine transport in via proton symport
   H+ [extracellular space] + Thymidine [extracellular space] -> H+ [cytosol] + Thymidine [cytosol]
   Genes: WP_063052723.1

66. L threonine reversible transport via proton symport
   H+ [extracellular space] + L-Threonine [extracellular space] <-> H+ [cytosol] + L-Threonine [cytosol]
   Genes: WP_084466814.1

67. Trehalose  transport via ABC system
   ATP [cytosol] + H2O [cytosol] + Trehalose [extracellular space] -> ADP [cytosol] + H+ [cytosol] + Phosphate [cytosol] + Trehalose [cytosol]
   Genes: WP_062975826.1 and WP_063054016.1 and WP_084466944.1

68. Thiosulfate transport via ABC system, EC 3.6.3.25
   ATP [cytosol] + H2O [cytosol] + Thiosulfate [extracellular space] -> ADP [cytosol] + H+ [cytosol] + Phosphate [cytosol] + Thiosulfate [cytosol]
   Genes: WP_084467205.1 or (WP_040865542.1 and WP_063049227.1 and WP_063049228.1 and WP_084466537.1)

69. Xylotriose ABC transport
   ATP [cytosol] + H2O [cytosol] + Xylotriose [extracellular space] -> ADP [cytosol] + H+ [cytosol] + Phosphate [cytosol] + Xylotriose [cytosol]

70. D-xylose transport via ABC system
   ATP [cytosol] + H2O [cytosol] + D-Xylose [extracellular space] -> ADP [cytosol] + H+ [cytosol] + Phosphate [cytosol] + D-Xylose [cytosol]
   Genes: WP_062975826.1 and WP_063054016.1 and WP_084466944.1

71. Xylobiose ABC transport
   ATP [cytosol] + H2O [cytosol] + Xylobiose [extracellular space] -> ADP [cytosol] + H+ [cytosol] + Phosphate [cytosol] + Xylobiose [cytosol]

72. D-xylose transport in via proton symport
   H+ [extracellular space] + D-Xylose [extracellular space] -> H+ [cytosol] + D-Xylose [cytosol]
   Genes: WP_084466569.1 or WP_084466652.1

73. Cadminum transport out via antiport
   Cadmium [cytosol] + H+ [extracellular space] + Potassium [extracellular space] -> H+ [cytosol] + Potassium [cytosol] + Cadmium [extracellular space]
   Genes: WP_063051414.1

74. NAKtr
   Potassium [cytosol] + Sodium [extracellular space] -> Sodium [cytosol] + Potassium [extracellular space]
   Genes: WP_084466666.1

75. Potassium ABC transporter, EC 3.6.3.12
   ATP [cytosol] + H2O [cytosol] + Potassium [extracellular space] -> ADP [cytosol] + H+ [cytosol] + Potassium [cytosol] + Phosphate [cytosol]
   Genes: WP_063050655.1 and WP_063050656.1 and WP_063050657.1

76. Potassium transport via uniport (facilitated diffusion)
   Potassium [extracellular space] -> Potassium [cytosol]
   Genes: WP_063052211.1

77. Zinc transport out via antiport
   Zinc [cytosol] + H+ [extracellular space] + Potassium [extracellular space] -> H+ [cytosol] + Potassium [cytosol] + Zinc [extracellular space]
   Genes: WP_063051414.1

78. Zinc transport via ABC system, EC 3.6.3.5
   ATP [cytosol] + H2O [cytosol] + Zinc [extracellular space] -> ADP [cytosol] + H+ [cytosol] + Phosphate [cytosol] + Zinc [cytosol]

79. Copper transport via ABC system, EC 3.6.3.4
   ATP [cytosol] + H2O [cytosol] + Cu2+ [extracellular space] -> ADP [cytosol] + Cu2+ [cytosol] + H+ [cytosol] + Phosphate [cytosol]
   Genes: WP_063049727.1

80. Copper export via ATPase, EC 3.6.3.4
   ATP [cytosol] + Cu2+ [cytosol] + H2O [cytosol] -> ADP [cytosol] + H+ [cytosol] + Phosphate [cytosol] + Cu2+ [extracellular space]
   Genes: WP_063049727.1 or WP_063051354.1 or WP_063053818.1

81. D-ribose transport via ABC system, EC 3.6.3.17
   ATP [cytosol] + H2O [cytosol] + D-Ribose [extracellular space] -> ADP [cytosol] + H+ [cytosol] + Phosphate [cytosol] + D-Ribose [cytosol]
   Genes: (WP_062975826.1 and WP_063054016.1 and WP_084466944.1) or (WP_063048524.1 and WP_063051423.1 and WP_063052506.1 and WP_063052551.1)

82. D ribose transport out via ABC system
   ATP [cytosol] + H2O [cytosol] + D-Ribose [cytosol] -> ADP [cytosol] + H+ [cytosol] + Phosphate [cytosol] + D-Ribose [extracellular space]
   Genes: WP_063048524.1 and WP_063051423.1 and WP_063052506.1 and WP_063052551.1

Genes: WP_084466652.1, WP_063051116.1, WP_063053604.1, WP_063052489.1, WP_063049662.1, WP_063053337.1, WP_084466736.1, WP_063053785.1, WP_063051439.1, WP_063051354.1, WP_063051414.1, WP_063049795.1, WP_063051124.1, WP_063052428.1, WP_063052429.1, WP_063052430.1, WP_084467024.1, WP_084467026.1, WP_063053094.1, WP_063049727.1, WP_063053818.1, WP_063052723.1, WP_063052672.1, WP_063049198.1, WP_063053382.1, WP_063052117.1, WP_063052118.1, WP_063051308.1, WP_063051311.1, WP_063053909.1, WP_063048323.1, WP_062975826.1, WP_063054016.1, WP_084466944.1, WP_063050508.1, WP_063050595.1, WP_063050521.1, WP_063052594.1, WP_063049896.1, WP_063050655.1, WP_063050656.1, WP_063050657.1, WP_063052211.1, WP_063050032.1, WP_063050033.1, WP_063050034.1, WP_063050571.1, WP_063052072.1, WP_063048603.1, WP_063052437.1, WP_084467175.1, WP_063053458.1, WP_084466666.1, WP_063050797.1, WP_063050242.1, WP_039795034.1, WP_063048524.1, WP_063051423.1, WP_063052506.1, WP_063052551.1, WP_063051335.1, WP_084467205.1, WP_040865542.1, WP_063049227.1, WP_063049228.1, WP_084466537.1, WP_084466814.1, WP_084466569.1